EMBL GEMs Niabella soli DSM 19437 JS13 8 DSM 19437: Lipopolysaccharide Biosynthesis / Recycling
Organism: Niabella soli DSM 19437 JS13 8 DSM 19437
49 reactions and 23 genes.
The model file names no subsystems; reactions are grouped by the subsystem or pathway that their identifiers have in BiGG, VMH, KEGG or MetaCyc, so a group may be only a fragment of its pathway.

1. 3-deoxy -D-manno-octulosonic -acid 8-phosphate synthase (KDOPS), EC 2.5.1.55
   D-Arabinose 5-phosphate + H2O + Phosphoenolpyruvate => 3-Deoxy-D-manno-octulosonate 8-phosphate + Phosphate  (cytosol)
   Genes: WP_008582342.1

2. 3-deoxy-manno-octulosonate-8-phosphatase (KDOPP), EC 3.1.3.45
   H2O + 3-Deoxy-D-manno-octulosonate 8-phosphate => 3-Deoxy-D-manno-2-octulosonate + Phosphate  (cytosol)
   Genes: WP_008582885.1

3. 3-deoxy-manno-octulosonate cytidylyltransferase (KDOCT2), EC 2.7.7.38
   CTP + 3-Deoxy-D-manno-2-octulosonate => CMP-3-deoxy-D-manno-octulosonate + Diphosphate  (cytosol)
   Genes: WP_008587171.1

4. 3-deoxy-D-manno-octulosonic acid transferase (MOAT), EC 2.4.99.12
   CMP-3-deoxy-D-manno-octulosonate + 2,3,2'3'-Tetrakis(beta-hydroxymyristoyl)-D-glucosaminyl-1,6-beta-D-glucosamine 1,4'-bisphosphate => CMP + H+ + KDO-lipid IV(A)  (cytosol)
   Genes: WP_008584828.1

5. 3-deoxy-D-manno-octulosonic acid transferase (MOAT2), EC 2.4.99.13
   CMP-3-deoxy-D-manno-octulosonate + KDO-lipid IV(A) => CMP + H+ + KDO(2)-lipid IV(A)  (cytosol)
   Genes: WP_008584828.1

6. Endotoxin Synthesis (lauroyl transferase) (EDTXS1), EC 2.3.1.241
   Dodecanoyl-ACP (n-C12:0ACP) + KDO(2)-lipid IV(A) => Acyl carrier protein + KDO(2)-lipid IV(A) with laurate  (cytosol)

7. UDP-N-acetylglucosamine acyltransferase (UAGAAT), EC 2.3.1.129
   (R)-3-Hydroxytetradecanoyl-[acyl-carrier protein] + UDP-N-acetyl-D-glucosamine <=> Acyl carrier protein + UDP-3-O-(3-hydroxytetradecanoyl)-N-acetylglucosamine  (cytosol)
   Genes: WP_008587811.1

8. UDP-2-N-acetylglucose-2,3-diamine acyltransferase (UAGAATN)
   (R)-3-Hydroxytetradecanoyl-[acyl-carrier protein] + UDP-2-N-acetylglucose-2,3-diamine <=> Acyl carrier protein + H+ + UDP-3-N-(3-hydroxytetradecanoyl)-2-N-acetylglucosediamine  (cytosol)
   Genes: WP_008587811.1

9. UDP-3-N-2-N-acetylglucosediamine deacetylase (UHGADAN)
   H2O + UDP-3-N-(3-hydroxytetradecanoyl)-2-N-acetylglucosediamine => Acetate + UDP-3-N-(3-hydroxytetradecanoyl)-glucose-2,3-diamine  (cytosol)

10. UDP-3-N-(3-hydroxymyristoyl)glucosediamine 2-N-acyltransferase (U23GAATN)
   (R)-3-Hydroxytetradecanoyl-[acyl-carrier protein] + UDP-3-N-(3-hydroxytetradecanoyl)-glucose-2,3-diamine => Acyl carrier protein + H+ + UDP-2,3-bis(3-hydroxytetradecanoyl)glucosediamine  (cytosol)
   Genes: WP_008588057.1

11. Lipid A disaccaride synthase (glucosediaminyl) (LPADSSN)
   2,3-Bis(3-hydroxytetradecanoyl)-beta-D-glucosediamine 1-phosphate + UDP-2,3-bis(3-hydroxytetradecanoyl)glucosediamine => H+ + UDP + Lipid A Disaccharide (glucosediaminyl)  (cytosol)
   Genes: WP_008588025.1

12. Tetraacyldisaccharide 4'kinase (glucosediaminyl) (TDSKN)
   ATP + Lipid A Disaccharide (glucosediaminyl) => ADP + H+ + 2,3,2'3'-Tetrakis(beta-hydroxymyristoyl)-D-glucosaminyl-1,6-beta-D-glucosediaminyl 1,4'-bisphosphate  (cytosol)
   Genes: WP_008583235.1

13. 3-deoxy-D-manno-octulosonic acid transferase (glucosediaminyl) (MOATN)
   CMP-3-deoxy-D-manno-octulosonate + 2,3,2'3'-Tetrakis(beta-hydroxymyristoyl)-D-glucosaminyl-1,6-beta-D-glucosediaminyl 1,4'-bisphosphate => CMP + H+ + KDO-lipid IV(A) (glucosediaminyl)  (cytosol)
   Genes: WP_008584828.1

14. 3-deoxy-D-manno-octulosonic acid transferase (glucosediaminyl) (MOAT2N)
   CMP-3-deoxy-D-manno-octulosonate + KDO-lipid IV(A) (glucosediaminyl) => CMP + H+ + KDO(2)-lipid IV(A) (glucosediaminyl)  (cytosol)
   Genes: WP_008584828.1

15. Endotoxin Synthesis (lauroyl transferase) (glucosediaminyl) (EDTXS1N)
   Dodecanoyl-ACP (n-C12:0ACP) + KDO(2)-lipid IV(A) (glucosediaminyl) => Acyl carrier protein + KDO(2)-lipid IV(A) with laurate (glucosediaminyl)  (cytosol)

16. Endotoxin Synthesis (myristoyl transferase) (glucosediaminyl) (EDTXS2N)
   Myristoyl-ACP (n-C14:0ACP) + KDO(2)-lipid IV(A) with laurate (glucosediaminyl) => Acyl carrier protein + KDO(2)-lipid (A) (glucosediaminyl)  (cytosol)

17. Heptosyltransferase I (LPS core synthesis) (glucosediaminyl) (HEPT1N)
   ADP-L-glycero-D-manno-heptose + KDO(2)-lipid (A) (glucosediaminyl) => ADP + H+ + Heptosyl-kdo2-lipidA (glucosediaminyl)  (cytosol)
   Genes: WP_008583500.1

18. Heptosyltransferase II (LPS core synthesis) (glucosediaminyl) (HEPT2N)
   ADP-L-glycero-D-manno-heptose + Heptosyl-kdo2-lipidA (glucosediaminyl) => ADP + H+ + Heptosyl-heptosyl-kdo2-lipidA (glucosediaminyl)  (cytosol)

19. Glucosyltransferase (LPS core synthesis) (glucosediamine) (glucosyl-(1->4Hep1)-heptosyl-(1->3)-heptosyl-(1->5)-kdo2-lipidA) (GLCTR4N)
   UDPglucose + Heptosyl-heptosyl-kdo2-lipidA (glucosediaminyl) => H+ + UDP + Glucosyl-heptosyl-heptosyl-kdo2-lipidA (glucosediamine)  (cytosol)

20. Heptosyltransferase (LPS core synthesis) (glucosediamine) (heptosyl-(1->3Hep2)-glucosyl-(1->4Hep1)-heptosyl-(1->3)-heptosyl-(1->5)-kdo2-lipidA) (HEPT5N)
   ADP-L-glycero-D-manno-heptose + Glucosyl-heptosyl-heptosyl-kdo2-lipidA (glucosediamine) => ADP + H+ + Heptosyl-glucosyl-heptosyl-heptosyl-kdo2-lipidA (glucosediamine)  (cytosol)

21. Geobacter metallireucens modelified lipid A transport via ABC system (periplasm) (GM2LIPAabcpp)
   ATP [cytosol] + H2O [cytosol] + Heptosyl-glucosyl-heptosyl-heptosyl-kdo2-lipidA (glucosediamine) [cytosol] => ADP [cytosol] + H+ [cytosol] + Phosphate [cytosol] + Heptosyl-glucosyl-heptosyl-heptosyl-kdo2-lipidA (glucosediamine) [periplasm]
   Genes: WP_008585583.1

22. 4-amino-4-deoxy-L-arabinotransferase (LPS lipid A modification, periplasmic face of membrane)) (LA4NTGM2pp)
   Undecaprenyl phosphate-4-amino-4-deoxy-L-arabinose + Heptosyl-glucosyl-heptosyl-heptosyl-kdo2-lipidA (glucosediamine) => Undecaprenyl phosphate + 4-Amino-4-deoxy-L-arabinose modified core oligosaccharide lipid A (G. metallireducens, variant 2)  (periplasm)

23. G. metallireducens core lipid A transport via ABC system (periplasm to extracellular) (GM2LIPAabctex)
   ATP [cytosol] + H2O [cytosol] + 4-Amino-4-deoxy-L-arabinose modified core oligosaccharide lipid A (G. metallireducens, variant 2) [periplasm] => ADP [cytosol] + H+ [cytosol] + Phosphate [cytosol] + 4-Amino-4-deoxy-L-arabinose modified core oligosaccharide lipid A (G. metallireducens, variant 2) [extracellular space]

24. Undecaprenyl phosphate transport (cytoplasm to periplasm) (UDCPPtppi)
   Undecaprenyl phosphate [periplasm] => Undecaprenyl phosphate [cytosol]

25. Galactosyltransferase LPS O antigen biosynthesis (OGLT)
   Undecaprenyl phosphate + UDPgalactose => UMP + Undecaprenyl-diphosphate-galactose  (cytosol)

26. Rhamnosyl transferase LPS O antigen biosynthesis (ORLT)
   DTDP-L-rhamnose + Undecaprenyl-diphosphate-galactose => DTDP + H+ + Undecaprenyl-diphosphate-galactose-rhamnose  (cytosol)

27. Mannosyl transferase LPS O antigen biosynthesis (OMLT)
   GDP-D-mannose + Undecaprenyl-diphosphate-galactose-rhamnose => GDP + H+ + Undecaprenyl-diphosphate-galactose-rhamnose-mannose  (cytosol)

28. Abequosyl transferase LPS O antigen biosynthesis (OALT)
   Undecaprenyl-diphosphate-galactose-rhamnose-mannose + CDP-abequose => CDP + H+ + Undecaprenyl diphosphate galactose-rhamnose-mannose-abequose  (cytosol)

29. UDP-N-2,N-3-di-(3-hydroxyacyl)glucosediamine pyrophosphatase (USHDN)
   H2O + UDP-2,3-bis(3-hydroxytetradecanoyl)glucosediamine => 2 H+ + UMP + 2,3-Bis(3-hydroxytetradecanoyl)-beta-D-glucosediamine 1-phosphate  (cytosol)
   Genes: WP_008586725.1

30. UDP-3-O-acetylglucosamine deacetylase (UHGADA), EC 3.5.1.108
   H2O + UDP-3-O-(3-hydroxytetradecanoyl)-N-acetylglucosamine => Acetate + UDP-3-O-(3-hydroxytetradecanoyl)-D-glucosamine  (cytosol)
   Genes: WP_008588058.1

31. UDP-3-O-(3-hydroxymyristoyl)glucosamine acyltransferase (U23GAAT), EC 2.3.1.191
   (R)-3-Hydroxytetradecanoyl-[acyl-carrier protein] + UDP-3-O-(3-hydroxytetradecanoyl)-D-glucosamine => Acyl carrier protein + H+ + UDP-2,3-bis(3-hydroxytetradecanoyl)glucosamine  (cytosol)
   Genes: WP_008587845.1 or WP_008588057.1

32. Lipid A disaccaride synthase (LPADSS), EC 2.4.1.182
   2,3-Bis(3-hydroxytetradecanoyl)-beta-D-glucosaminyl 1-phosphate + UDP-2,3-bis(3-hydroxytetradecanoyl)glucosamine => H+ + Lipid A Disaccharide + UDP  (cytosol)
   Genes: WP_008588025.1

33. Tetraacyldisaccharide 4'kinase (TDSK), EC 2.7.1.130
   ATP + Lipid A Disaccharide => ADP + H+ + 2,3,2'3'-Tetrakis(beta-hydroxymyristoyl)-D-glucosaminyl-1,6-beta-D-glucosamine 1,4'-bisphosphate  (cytosol)
   Genes: WP_008583235.1

34. UDP-sugar hydrolase (USHD), EC 3.6.1.54
   H2O + UDP-2,3-bis(3-hydroxytetradecanoyl)glucosamine => 2 H+ + 2,3-Bis(3-hydroxytetradecanoyl)-beta-D-glucosaminyl 1-phosphate + UMP  (cytosol)
   Genes: WP_008586725.1

35. Endotoxin Synthesis (myristoyl transferase) (EDTXS2), EC 2.3.1.243
   KDO(2)-lipid IV(A) with laurate + Myristoyl-ACP (n-C14:0ACP) => Acyl carrier protein + KDO(2)-lipid (A)  (cytosol)

36. Lipid A transport via ABC system (periplasm) (LIPAabcpp)
   ATP [cytosol] + H2O [cytosol] + KDO(2)-lipid (A) [cytosol] => ADP [cytosol] + H+ [cytosol] + Phosphate [cytosol] + KDO(2)-lipid (A) [periplasm]
   Genes: WP_008585583.1 or WP_008586459.1

37. Phosphoethanolamine transferase (c-C16:1) (PETNT161pp)
   KDO(2)-lipid (A) + Phosphatidylethanolamine (dihexadec-9enoyl, n-C16:1) => 1,2-Diacyl-sn-glycerol (dihexadec-9-enoyl, n-C16:1) + Phosphoethanolamine KDO(2)-lipid (A)  (periplasm)
   Genes: WP_008585352.1

38. Phosphoethanolamine lipid A transport via vector (periplasm to extracellular) (ENLIPAtex)
   Phosphoethanolamine KDO(2)-lipid (A) [periplasm] => Phosphoethanolamine KDO(2)-lipid (A) [extracellular space]

39. Phosphoethanolamine transferase (c-C16:1) (PETNT181pp)
   KDO(2)-lipid (A) + Phosphatidylethanolamine (dioctadec-11-enoyl, n-C18:1) => 1,2-Diacyl-sn-glycerol (dioctadec-11-enoyl, n-C18:1) + Phosphoethanolamine KDO(2)-lipid (A)  (periplasm)
   Genes: WP_008585352.1

40. Sedoheptulose 7-phosphate isomerase (S7PI), EC 5.3.1.28
   Sedoheptulose 7-phosphate => D-Glycero-D-manno-heptose 7-phosphate  (cytosol)
   Genes: WP_008584433.1

41. D-glycero-D-manno-heptose 7-phosphate kinase (GMHEPK)
   ATP + D-Glycero-D-manno-heptose 7-phosphate => ADP + D-Glycero-D-manno-heptose 1,7-bisphosphate + H+  (cytosol)
   Genes: WP_008583502.1 or WP_008583505.1

42. D-glycero-D-manno-heptose 1,7-bisphosphate phosphatase (GMHEPPA)
   D-Glycero-D-manno-heptose 1,7-bisphosphate + H2O => D-Glycero-D-manno-heptose 1-phosphate + Phosphate  (cytosol)

43. D-glycero-D-manno-hepose 1-phosphate adenyltransferase (GMHEPAT), EC 2.7.7.70
   ATP + D-Glycero-D-manno-heptose 1-phosphate + H+ => ADP-D-glycero-D-manno-heptose + Diphosphate  (cytosol)
   Genes: WP_008583502.1 or WP_008583505.1

44. ADP-D-glycero-D-manno-heptose epimerase (AGMHE), EC 5.1.3.20
   ADP-D-glycero-D-manno-heptose => ADP-L-glycero-D-manno-heptose  (cytosol)
   Genes: WP_008582341.1

45. UDP-N-acetylglucosamine 3-dehydrogenase, NAD-dependent (UACGAMDH)
   Nicotinamide adenine dinucleotide + UDP-N-acetyl-D-glucosamine <=> H+ + Nicotinamide adenine dinucleotide - reduced + UDP-2-acetamido-2-deoxy-alpha-D-ribo-hexopyranos-3-ulose  (cytosol)
   Genes: WP_008583801.1

46. UDP-2-acetamido-2-deoxy-alpha-D-ribo-hexopyranos-3-ulose 3-aminotransferase (UACGAMOAT)
   L-Glutamate + UDP-2-acetamido-2-deoxy-alpha-D-ribo-hexopyranos-3-ulose <=> 2-Oxoglutarate + UDP-2-N-acetylglucose-2,3-diamine  (cytosol)
   Genes: WP_008584830.1

47. UDP-4''-ketopentose:UDP-4-amino-4-deoxy-L-arabinose aminotransferase (UDPKAAT), EC 2.6.1.87
   L-Glutamate + UDP-4-keto-pyranose <=> 2-Oxoglutarate + Uridine 5''-diphospho-{beta}-4-deoxy-4-amino-L-arabinose  (cytosol)
   Genes: WP_008583539.1 or WP_008583567.1

48. UDP-glucuronate C-4'' decarboxylase (UDPGDC), EC 1.1.1.305
   Nicotinamide adenine dinucleotide + UDP-D-glucuronate => CO2 + Nicotinamide adenine dinucleotide - reduced + UDP-4-keto-pyranose  (cytosol)

49. Transport (cytoplasm to periplasm) (ULA4Ntppi)
   Undecaprenyl phosphate-4-amino-4-deoxy-L-arabinose [cytosol] => Undecaprenyl phosphate-4-amino-4-deoxy-L-arabinose [periplasm]

Genes: WP_008582341.1, WP_008585583.1, WP_008583502.1, WP_008583505.1, WP_008583500.1, WP_008587171.1, WP_008582885.1, WP_008582342.1, WP_008586459.1, WP_008588025.1, WP_008584828.1, WP_008585352.1, WP_008584433.1, WP_008583235.1, WP_008587845.1, WP_008588057.1, WP_008583801.1, WP_008584830.1, WP_008587811.1, WP_008583539.1, WP_008583567.1, WP_008588058.1, WP_008586725.1